One subsystem of EMBL GEMs Cobetia crustatorum JO1, a genome-scale metabolic model of Cobetia crustatorum JO1: 3 reactions and 2 genes.
The model file names no subsystems; reactions are grouped by the subsystem or pathway that their identifiers have in BiGG, VMH, KEGG or MetaCyc, so a group may be only a fragment of its pathway.

- ATP + Deoxycytidine -> ADP + DCMP + H+ in the cytosol. Deoxycytidine kinase (EC 2.7.1.145, 2.7.1.213, 2.7.1.74), no gene assigned.
- ATP + Deoxyinosine -> ADP + DIMP in the cytosol. Deoxyinosine kinase, no gene assigned.
- 2 H2O + O2 + Urate -> Allantoin + CO2 + Hydrogen peroxide in the cytosol. Uricase (EC 1.7.3.3), encoded by WP_024953310.1 or WP_051511123.1.

Genes: WP_024953310.1, WP_051511123.1

Subsystem: Nucleotides and nucleic acids